Protein modification > acetylation > N-terminal acetylase (NatE)
Brassica rapa, MapMan bin assignment (PLAZA 5.0)

Identifier: 18.2.5
Parent bin: Protein modification > acetylation

Genes assigned to this bin (2):
- BraA10t44696Z
- BraA02t05080Z
